MapMan bin: Nutrient uptake > metal homeostasis > iron > chelation-based strategy uptake > phytosiderophore biosynthesis > nicotianamine synthase
Species: Medicago truncatula
Database: MapMan bin assignment (PLAZA 5.0)
Identifier: 25.4.2.2.1.1
Parent bin: Nutrient uptake > metal homeostasis > iron > chelation-based strategy uptake > phytosiderophore biosynthesis

Genes assigned to this bin (4):
- Medtr2g034240
- Medtr1g084050
- Medtr2g070310
- Medtr7g112130
